Organism: Rattus norvegicus (translated from human by orthology)

Regulation collected from pathway and interaction resources:
1. Rnf40 (E3 ubiquitin-protein ligase BRE1B) activates [this gene product] [HINT, IntAct, SPIKE; PMID 16307923, 19410543, 27569044, 30649429, 33961781, 35271311, 37633270, 38519511, 21362549]
2. A6J4J4 activates [this gene product] [HPRD, PhosphoSite, REACH, SIGNOR, SPIKE, Sparser, iPTMnet, phosphoELM; PMID 21362549, 26184323, 33199825, 21763684, 17525332]
3. Atr acts on [this gene product] [SPIKE; PMID 17478428]
4. E2f4 regulates transcription of [this gene product] [HTRIdb; PMID 17531812]
5. Binding partners, no direction known: A6IBT1 [HINT, IntAct; PMID 33961781, 32814053]; A6IK16 [IntAct, Lit-BM-17; PMID 17500595, 23275563, 32814053]; Amotl2 [HuRI, IntAct; PMID 31515488, 32296183]; Cdc73 [HINT, HuRI, Lit-BM-17; PMID 22021426, 27462432]; [this gene product] [HINT, HuRI; PMID 19410543, 21443952, 27569044]

Target: Rnf20
Identifier: D3ZYQ9